Alternate Carbon Metabolism in Anaerotignum neopropionicum DSM 3847
Subsystem of EMBL GEMs Anaerotignum neopropionicum DSM 3847, a genome-scale metabolic model of Anaerotignum neopropionicum DSM 3847. It holds 64 reactions and 53 genes.
The model file names no subsystems; reactions are grouped by the subsystem or pathway that their identifiers have in BiGG, VMH, KEGG or MetaCyc, so a group may be only a fragment of its pathway.

1. Adenosine hydrolase (ADNUC), EC 3.2.2.8
   Adenosine + H2O => Adenine + D-Ribose  (cytosol)
   Genes: WP_066086140.1

2. Ribokinase (RBK), EC 2.7.1.15
   ATP + D-Ribose => ADP + H+ + Alpha-D-Ribose 5-phosphate  (cytosol)
   Genes: WP_066086050.1 or WP_066087359.1

3. Phosphopentomutase (PPM), EC 5.4.2, 5.4.2.2, 5.4.2.7
   Alpha-D-Ribose 1-phosphate <=> Alpha-D-Ribose 5-phosphate  (cytosol)
   Genes: WP_066090449.1

4. Ribose 5-phosphate phosphatase (R5PP)
   H2O + Alpha-D-Ribose 5-phosphate => Phosphate + D-Ribose  (cytosol)
   Genes: WP_066090632.1

5. Alcohol dehydrogenase (methanol) (ALCD1), EC 1.1.1.244
   Methanol + NAD+ <=> Formaldehyde + H+ + NADH  (cytosol)

6. Alcohol dehydrogenase (glycerol) (ALCD19), EC 1.1.1.72
   D-Glyceraldehyde + H+ + NADH <=> Glycerol + NAD+  (cytosol)
   Genes: WP_066085459.1 and WP_066087047.1

7. Glycerol dehydrogenase (GLYCDx), EC 1.1.1.6
   Glycerol + NAD+ => Dihydroxyacetone + H+ + NADH  (cytosol)
   Genes: WP_066090978.1

8. Glycerol kinase (GLYK), EC 2.7.1.30
   ATP + Glycerol => ADP + Glycerol 3-phosphate + H+  (cytosol)
   Genes: WP_066083292.1 or WP_066086839.1

9. Glycerol-3-phosphate dehydrogenase (NADP) (G3PD2), EC 1.1.1.94
   Glycerol 3-phosphate + NADP+ <=> Dihydroxyacetone phosphate + H+ + NADPH  (cytosol)
   Genes: WP_066090259.1

10. Alkaline phosphatase (ALKP), EC 3.1.3.2
   Dihydroxyacetone phosphate + H2O => Dihydroxyacetone + Phosphate  (cytosol)
   Genes: WP_066089594.1

11. Tagatose-bisphosphate aldolase (TGBPA), EC 4.1.2.40
   D-Tagatose 1,6-biphosphate <=> Dihydroxyacetone phosphate + Glyceraldehyde 3-phosphate  (cytosol)

12. 2-dehydro-3-deoxy-6-phosphogalactonate aldolase (DDPGALA), EC 4.1.2.55
   2-Dehydro-3-deoxy-D-galactonate 6-phosphate <=> Glyceraldehyde 3-phosphate + Pyruvate  (cytosol)
   Genes: WP_066087705.1

13. Glycerol-3-phosphatase (G3PT), EC 3.1.3.21
   Glycerol 3-phosphate + H2O => Glycerol + Phosphate  (cytosol)
   Genes: WP_066090632.1

14. Alcohol dehydrogenase (butanol) (ALCD4), EC 1.1.1, 1.1.1.-
   NAD+ + Butanol <=> Butanal + H+ + NADH  (cytosol)
   Genes: WP_066086481.1

15. Allantoate amidohydrolase (ALLTAMH), EC 3.5.3.9
   Allantoate + 2 H+ + 2 H2O => CO2 + 2 Ammonium + (-)-Ureidoglycolate  (cytosol)

16. Altronate hydrolase (ALTRH), EC 4.2.1.7
   D-Altronate => 2-Dehydro-3-deoxy-D-gluconate + H2O  (cytosol)
   Genes: WP_066086977.1

17. 2-dehydro-3-deoxygluconokinase (DDGLK), EC 2.7.1.45
   2-Dehydro-3-deoxy-D-gluconate + ATP => 2-Dehydro-3-deoxy-D-gluconate 6-phosphate + ADP + H+  (cytosol)
   Genes: WP_066086539.1

18. N-acetyl-D-mannosamine kinase (AMANK), EC 2.7.1.60
   N-Acetyl-D-mannosamine + ATP => N-Acetyl-D-mannosamine 6-phosphate + ADP + H+  (cytosol)
   Genes: WP_066086172.1

19. N-acetylmannosamine 6-phosphate epimerase (AMANAPEr), EC 5.1.3.9
   N-Acetyl-D-mannosamine 6-phosphate <=> N-Acetyl-D-glucosamine 6-phosphate  (cytosol)

20. L-fucose isomerase (ARABDI), EC 5.3.1.3
   D Arabinose <=> D-Ribulose  (cytosol)
   Genes: WP_066085869.1

21. 3,5-cyclic-nucleotide phosphodiesterase (CDGUNPD)
   H2O + Cyclic diguanosine monophosphate => H+ + 5-Phosphoguanylyl(3->5)guanosine  (cytosol)
   Genes: WP_066083561.1 or WP_066085184.1 or WP_066086186.1 or WP_066086988.1 or WP_066087242.1 or WP_066088618.1 or WP_066089713.1

22. Cytidine hydrolase (CYTDH), EC 3.2.2.8
   Cytidine + H2O => Cytosine + D-Ribose  (cytosol)
   Genes: WP_066086140.1 or WP_066086143.1

23. Deoxyribokinase (DRBK), EC 2.7.1.15
   ATP + Deoxyribose => 2-Deoxy-D-ribose 5-phosphate + ADP + H+  (cytosol)
   Genes: WP_066086050.1

24. Deoxyribose-phosphate aldolase (DRPA), EC 4.1.2.4
   2-Deoxy-D-ribose 5-phosphate => Acetaldehyde + Glyceraldehyde 3-phosphate  (cytosol)
   Genes: WP_066088179.1

25. Phosphopentomutase 2 (deoxyribose) (PPM2), EC 5.4.2.7
   2-Deoxy-D-ribose 1-phosphate <=> 2-Deoxy-D-ribose 5-phosphate  (cytosol)
   Genes: WP_066090449.1

26. Formyl-CoA Transferase (FORCT), EC 2.8.3.16
   Formyl-CoA + Oxalate <=> Formate + Oxalyl-CoA  (cytosol)
   Genes: WP_066084744.1

27. L-galactonate oxidoreductase (GALCTLO), EC 1.1.1.
   L-Galactonate + NAD+ => H+ + NADH + D-Tagaturonate  (cytosol)
   Genes: WP_066086970.1

28. Tagaturonate reductase (TAGURr), EC 1.1.1.58
   D-Altronate + NAD+ <=> H+ + NADH + D-Tagaturonate  (cytosol)
   Genes: WP_066086974.1

29. Galactonate dehydratase (GALCTND), EC 4.2.1.6
   D-Galactonate => 2-Dehydro-3-deoxy-D-galactonate + H2O  (cytosol)
   Genes: WP_066087705.1 or WP_066087723.1

30. 2-dehydro-3-deoxygalactonokinase (DDGALK), EC 2.7.1.58
   2-Dehydro-3-deoxy-D-galactonate + ATP => 2-Dehydro-3-deoxy-D-galactonate 6-phosphate + ADP + H+  (cytosol)

31. A-galactosidase (melibiose) (GALS3), EC 3.2.1.22
   H2O + Melibiose => D-Galactose + D-Glucose  (cytosol)
   Genes: WP_066086589.1

32. Galactokinase (GALKr), EC 2.7.1.6
   ATP + D-Galactose <=> ADP + Alpha-D-Galactose 1-phosphate + H+  (cytosol)

33. UDPglucose--hexose-1-phosphate uridylyltransferase (UGLT), EC 2.7.7.12
   Alpha-D-Galactose 1-phosphate + UDPglucose <=> D-Glucose 1-phosphate + UDPgalactose  (cytosol)
   Genes: WP_066087607.1

34. Phosphoglucomutase (PGMT), EC 5.4.2.5
   D-Glucose 1-phosphate <=> D-Glucose 6-phosphate  (cytosol)
   Genes: WP_066086334.1 or WP_066088100.1

35. UDPglucose 4-epimerase (UDPG4E), EC 5.1.3.2
   UDPglucose <=> UDPgalactose  (cytosol)

36. Xylose isomerase (XYLI2), EC 5.3.1.5
   D-Glucose <=> D-Fructose  (cytosol)

37. Galactitol-1-phosphate dehydrogenase (GLTPD), EC 1.1.1.251, 1.1.1.
   Galactitol 1-phosphate + NAD+ <=> H+ + NADH + D-Tagatose 6-phosphate  (cytosol)
   Genes: WP_066086970.1

38. Phosphofructokinase (PFK_2), EC 2.7.1.56
   ATP + D-Tagatose 6-phosphate => ADP + H+ + D-Tagatose 1,6-biphosphate  (cytosol)
   Genes: WP_066086597.1 or WP_066087986.1

39. Gluconokinase (GNK), EC 2.7.1.12
   ATP + D-Gluconate => 6-Phospho-D-gluconate + ADP + H+  (cytosol)
   Genes: WP_066087720.1

40. 2-Oxobutanoate formate lyase (OBTFL), EC 2.3.1.54
   2-Oxobutanoate + CoA => Formate + Propanoyl-CoA  (cytosol)
   Genes: WP_066086524.1 and WP_066086527.1

41. Pyruvate synthase (POR3b)
   2-Oxobutanoate + CoA + Ferredoxin (oxidized form 4:2) <=> CO2 + H+ + Propanoyl-CoA + Ferredoxin (reduced form 4:2)  (cytosol)
   Genes: WP_066086901.1 and WP_066086910.1 and WP_066087667.1 and WP_066087670.1

42. 4-methyl-2-oxopentaoate dehydrogenase (ferredoxin) (VOR1b)
   4-Methyl-2-oxopentanoate + CoA + Ferredoxin (oxidized form 4:2) <=> CO2 + H+ + Isovaleryl-CoA + Ferredoxin (reduced form 4:2)  (cytosol)
   Genes: WP_066086901.1 and WP_066086910.1 and WP_066087667.1 and WP_066087670.1

43. 3-methyl-2-oxobutanoate dehydrogenase (ferredoxin) (VOR2b)
   3-Methyl-2-oxobutanoate + CoA + Ferredoxin (oxidized form 4:2) <=> CO2 + H+ + Isobutyryl-CoA + Ferredoxin (reduced form 4:2)  (cytosol)
   Genes: WP_066086901.1 and WP_066086910.1 and WP_066087667.1 and WP_066087670.1

44. 3-methyl-2-oxopentanoate dehydrogenase (ferredoxin) (VOR3b)
   (S)-3-Methyl-2-oxopentanoate + CoA + Ferredoxin (oxidized form 4:2) <=> CO2 + H+ + 2-Methylbutanoyl-CoA + Ferredoxin (reduced form 4:2)  (cytosol)
   Genes: WP_066086901.1 and WP_066086910.1 and WP_066087667.1 and WP_066087670.1

45. 3-oxoacid CoA-transferase (Succinyl-CoA: 3-methylbutanoate) (OCOAT2r)
   Succinyl-CoA + 3-Methylbutanoic acid <=> Succinate + Isovaleryl-CoA  (cytosol)
   Genes: WP_066084785.1

46. Propanoyl-CoA: succinate CoA-transferase (PPCSCT), EC 2.8.3.1
   Propanoyl-CoA + Succinate => Propionate (n-C3:0) + Succinyl-CoA  (cytosol)

47. Propionate kinase (PPAKr), EC 2.7.2.15
   ADP + Propanoyl phosphate <=> ATP + Propionate (n-C3:0)  (cytosol)
   Genes: WP_066090775.1

48. Phosphate acetyltransferase (PTA2), EC 2.3.1.8
   Phosphate + Propanoyl-CoA => CoA + Propanoyl phosphate  (cytosol)
   Genes: WP_066090800.1

49. Phosphomannomutase (PMANM), EC 5.4.2.8
   D-Mannose 1-phosphate <=> D-Mannose 6-phosphate  (cytosol)
   Genes: WP_066083354.1

50. Mannose-6-phosphate isomerase (MAN6PI), EC 5.3.1.8
   D-Mannose 6-phosphate <=> D-Fructose 6-phosphate  (cytosol)
   Genes: WP_066084025.1

51. D-fructose 6-phosphate phosphatase (F6PP)
   D-Fructose 6-phosphate + H2O => D-Fructose + Phosphate  (cytosol)
   Genes: WP_066090632.1

52. Tartronate semialdehyde reductase (TRSARr), EC 1.1.1.60
   2-Hydroxy-3-oxopropanoate + H+ + NADH <=> (R)-Glycerate + NAD+  (cytosol)
   Genes: WP_066089139.1

53. Uridine hydrolase (URIH), EC 3.2.2.3
   H2O + Uridine => D-Ribose + Uracil  (cytosol)
   Genes: WP_066086140.1 or WP_066086143.1

54. Xylose isomerase (XYLI1), EC 5.3.1.5
   D-Xylose <=> D-Xylulose  (cytosol)

55. Xylulokinase (XYLK), EC 2.7.1.17
   ATP + D-Xylulose => ADP + H+ + D-Xylulose 5-phosphate  (cytosol)
   Genes: WP_066083864.1 or WP_066086758.1

56. Amylomaltase (maltotriose) (AMALT1), EC 2.4.1.25
   Maltose + Maltotriose => D-Glucose + Maltotetraose  (cytosol)
   Genes: WP_066083332.1

57. Amylomaltase (maltotetraose) (AMALT2), EC 2.4.1.25
   Maltose + Maltotetraose => D-Glucose + Maltopentaose  (cytosol)
   Genes: WP_066083332.1

58. Amylomaltase (maltopentaose) (AMALT3), EC 2.4.1.25
   Maltose + Maltopentaose => D-Glucose + Maltohexaose  (cytosol)
   Genes: WP_066083332.1

59. Amylomaltase (maltohexaose) (AMALT4), EC 2.4.1.25
   Maltose + Maltohexaose => D-Glucose + Maltoheptaose  (cytosol)
   Genes: WP_066083332.1

60. Maltodextrin glucosidase (maltoheptaose) (MLTG5), EC 3.2.1.20
   H2O + Maltoheptaose => D-Glucose + Maltohexaose  (cytosol)
   Genes: WP_066086589.1

61. Maltodextrin glucosidase (maltohexaose) (MLTG4), EC 3.2.1.20
   H2O + Maltohexaose => D-Glucose + Maltopentaose  (cytosol)
   Genes: WP_066086589.1

62. Maltodextrin glucosidase (maltopentaose) (MLTG3), EC 3.2.1.74
   H2O + Maltopentaose => D-Glucose + Maltotetraose  (cytosol)
   Genes: WP_066086589.1

63. Maltodextrin glucosidase (maltotetraose) (MLTG2)
   H2O + Maltotetraose => D-Glucose + Maltotriose  (cytosol)
   Genes: WP_066086589.1

64. Maltodextrin glucosidase (maltotriose) (MLTG1), EC 3.2.1.20
   H2O + Maltotriose => D-Glucose + Maltose  (cytosol)
   Genes: WP_066086589.1

Genes: WP_066086140.1, WP_066085459.1, WP_066087047.1, WP_066086481.1, WP_066089594.1, WP_066086977.1, WP_066083332.1, WP_066086172.1, WP_066085869.1, WP_066083561.1, WP_066085184.1, WP_066086186.1, WP_066086988.1, WP_066087242.1, WP_066088618.1, WP_066089713.1, WP_066086143.1, WP_066086539.1, WP_066087705.1, WP_066086050.1, WP_066088179.1, WP_066090632.1, WP_066084744.1, WP_066090259.1, WP_066086970.1, WP_066087723.1, WP_066086589.1, WP_066090978.1, WP_066083292.1, WP_066086839.1, WP_066087720.1, WP_066084025.1, WP_066086524.1, WP_066086527.1, WP_066084785.1, WP_066086597.1, WP_066087986.1, WP_066086334.1, WP_066088100.1, WP_066083354.1, WP_066086901.1, WP_066086910.1, WP_066087667.1, WP_066087670.1, WP_066090775.1, WP_066090449.1, WP_066090800.1, WP_066087359.1, WP_066086974.1, WP_066089139.1, WP_066087607.1, WP_066083864.1, WP_066086758.1